EMBL GEMs Mizugakiibacter sediminis skMP5: Lipopolysaccharide Biosynthesis / Recycling
Organism: Mizugakiibacter sediminis skMP5
19 reactions and 15 genes.
The model file names no subsystems; reactions are grouped by the subsystem or pathway that their identifiers have in BiGG, VMH, KEGG or MetaCyc, so a group may be only a fragment of its pathway.

1. 3-deoxy -D-manno-octulosonic -acid 8-phosphate synthase, EC 2.5.1.55
   D-Arabinose 5-phosphate + H2O + Phosphoenolpyruvate -> 3-Deoxy-D-manno-octulosonate 8-phosphate + Phosphate  (cytosol)
   Genes: WP_062536988.1

2. 3-deoxy-manno-octulosonate-8-phosphatase, EC 3.1.3.45
   H2O + 3-Deoxy-D-manno-octulosonate 8-phosphate -> 3-Deoxy-D-manno-2-octulosonate + Phosphate  (cytosol)
   Genes: WP_062537071.1

3. 3-deoxy-manno-octulosonate cytidylyltransferase, EC 2.7.7.38
   CTP + 3-Deoxy-D-manno-2-octulosonate -> CMP-3-deoxy-D-manno-octulosonate + Diphosphate  (cytosol)
   Genes: WP_062533881.1

4. 3-deoxy-D-manno-octulosonic acid transferase, EC 2.4.99.12
   CMP-3-deoxy-D-manno-octulosonate + 2,3,2'3'-Tetrakis(beta-hydroxymyristoyl)-D-glucosaminyl-1,6-beta-D-glucosamine 1,4'-bisphosphate -> CMP + H+ + KDO-lipid IV(A)  (cytosol)
   Genes: WP_062537895.1

5. 3-deoxy-D-manno-octulosonic acid transferase, EC 2.4.99.13
   CMP-3-deoxy-D-manno-octulosonate + KDO-lipid IV(A) -> CMP + H+ + KDO(2)-lipid IV(A)  (cytosol)
   Genes: WP_062537895.1

6. Endotoxin Synthesis (lauroyl transferase), EC 2.3.1.241
   Dodecanoyl-ACP (n-C12:0ACP) + KDO(2)-lipid IV(A) -> Acyl carrier protein + KDO(2)-lipid IV(A) with laurate  (cytosol)
   Genes: WP_062537894.1

7. UDP-N-acetylglucosamine acyltransferase, EC 2.3.1.129
   (R)-3-Hydroxytetradecanoyl-[acyl-carrier protein] + UDP-N-acetyl-D-glucosamine <-> Acyl carrier protein + UDP-3-O-(3-hydroxytetradecanoyl)-N-acetylglucosamine  (cytosol)
   Genes: WP_062537127.1 or (WP_062534251.1 and WP_062537127.1)

8. UDP-3-O-acetylglucosamine deacetylase, EC 3.5.1.108
   H2O + UDP-3-O-(3-hydroxytetradecanoyl)-N-acetylglucosamine -> Acetate + UDP-3-O-(3-hydroxytetradecanoyl)-D-glucosamine  (cytosol)
   Genes: WP_062537724.1

9. UDP-3-O-(3-hydroxymyristoyl)glucosamine acyltransferase, EC 2.3.1.191
   (R)-3-Hydroxytetradecanoyl-[acyl-carrier protein] + UDP-3-O-(3-hydroxytetradecanoyl)-D-glucosamine -> Acyl carrier protein + H+ + UDP-2,3-bis(3-hydroxytetradecanoyl)glucosamine  (cytosol)
   Genes: WP_062537129.1

10. Lipid A disaccaride synthase, EC 2.4.1.182
   2,3-Bis(3-hydroxytetradecanoyl)-beta-D-glucosaminyl 1-phosphate + UDP-2,3-bis(3-hydroxytetradecanoyl)glucosamine -> H+ + Lipid A Disaccharide + UDP  (cytosol)
   Genes: WP_062537126.1

11. Tetraacyldisaccharide 4'kinase, EC 2.7.1.130
   ATP + Lipid A Disaccharide -> ADP + H+ + 2,3,2'3'-Tetrakis(beta-hydroxymyristoyl)-D-glucosaminyl-1,6-beta-D-glucosamine 1,4'-bisphosphate  (cytosol)
   Genes: WP_062537851.1

12. UDP-sugar hydrolase, EC 3.6.1.54
   H2O + UDP-2,3-bis(3-hydroxytetradecanoyl)glucosamine -> 2 H+ + 2,3-Bis(3-hydroxytetradecanoyl)-beta-D-glucosaminyl 1-phosphate + UMP  (cytosol)
   Genes: WP_062534820.1 or WP_062535733.1

13. Endotoxin Synthesis (myristoyl transferase), EC 2.3.1.243
   KDO(2)-lipid IV(A) with laurate + Myristoyl-ACP (n-C14:0ACP) -> Acyl carrier protein + KDO(2)-lipid (A)  (cytosol)

14. Lipid A transport via ABC system (periplasm)
   ATP [cytosol] + H2O [cytosol] + KDO(2)-lipid (A) [cytosol] -> ADP [cytosol] + H+ [cytosol] + Phosphate [cytosol] + KDO(2)-lipid (A) [periplasm]
   Genes: WP_062533899.1 or WP_062537852.1

15. Lipid A transport via vector (periplasm to extracellular)
   KDO(2)-lipid (A) [periplasm] -> KDO(2)-lipid (A) [extracellular space]

16. Endotoxin Synthesis (palmitoleoyl ACP)
   Cis-hexadec-9-enoyl-[acyl-carrier protein] (n-C16:1) + KDO(2)-lipid IV(A) -> Acyl carrier protein + KDO(2)-lipid IV(A) with palmitoleoyl  (cytosol)
   Genes: WP_062537894.1

17. Endotoxin Synthesis (myristoyl transferase)
   KDO(2)-lipid IV(A) with palmitoleoyl + Myristoyl-ACP (n-C14:0ACP) -> Acyl carrier protein + Cold adapted KDO(2)-lipid (A)  (cytosol)

18. Lipid (cold) A transport via ABC system (periplasm)
   ATP [cytosol] + H2O [cytosol] + Cold adapted KDO(2)-lipid (A) [cytosol] -> ADP [cytosol] + H+ [cytosol] + Phosphate [cytosol] + Cold adapted KDO(2)-lipid (A) [periplasm]
   Genes: WP_062537852.1

19. Cold lipid A transport via vector (periplasm to extracellular)
   Cold adapted KDO(2)-lipid (A) [periplasm] -> Cold adapted KDO(2)-lipid (A) [extracellular space]